Oxidoreductases: oxidizing metal ions (EC 1.16) in the metabolic network bigg_iSDY_1059 of Shigella dysenteriae serotype 1 (strain Sd197)

- Cuprous Oxidase (Cu+1) (CU1Opp): 4 H(+) + 4 Cu(+) + O2 => 4 Cu(2+) + 2 H2O [periplasmic space]. Genes: SDY_0030. EC 1.16.3.4
- Ferroxidase (FEROpp): 4 Fe(2+) + 4 H(+) + O2 => 4 Fe(3+) + 2 H2O [periplasmic space]. Genes: SDY_0030. EC 1.16.3.1
